Capsule polysaccharide biosynthesis in Liquorilactobacillus satsumensis DSM 16230 = JCM 12392

Class: Capsule biogenesis. Proteins placed by automatic annotation (unreviewed entries).

Member: non-specific protein-tyrosine kinase (EC 2.7.10.2). Genes: FD50_GL000485 (A0A0R1UZP0)
  L-tyrosyl-[protein] + ATP = O-phospho-L-tyrosyl-[protein] + ADP + H(+) [RHEA:10596]
